Organism: Mus musculus
Source: Rat Genome Database disease ontology annotations
Evidence codes: ISO sequence orthology

Genes annotated directly (1):
- Dmp1 (dentin matrix protein 1): ISO from CTD; ISO from OMIM

Disease: Hypophosphatemic Rickets, Autosomal Recessive, 1
Identifier: DOID:9001514
Synonyms: ARHP; ARHR; ARHR1; Hypophosphatemia, Autosomal Recessive
Parent terms: is a autosomal recessive hypophosphatemic rickets
